Urea cycle in Saccharomyces cerevisiae

Class: Nitrogen metabolism. Proteins placed by automatic annotation (unreviewed entries).

Sub-pathway: L-ornithine and urea from L-arginine
Step 1 of 1: arginase (EC 3.5.3.1). Genes: car1 (A0A182B5T9)
  L-arginine + H2O = urea + L-ornithine [RHEA:20569]
